One subsystem of EMBL GEMs Kitasatospora mediocidica KCTC 9733, a genome-scale metabolic model of Kitasatospora mediocidica KCTC 9733: 10 reactions and 20 genes.
The model file names no subsystems; reactions are grouped by the subsystem or pathway that their identifiers have in BiGG, VMH, KEGG or MetaCyc, so a group may be only a fragment of its pathway.

- Cys-Gly + H2O -> L-Cysteine + Glycine in the cytosol. Alanyl aminopeptidase (cys-gly) (EC 3.4.13.18), encoded by WP_035794120.1 or WP_035805640.1 or WP_083974698.1.
- 2-Oxoglutarate + L-Cysteine <-> L-Glutamate + Mercaptopyruvate in the cytosol. Cysteine transaminase (EC 2.6.1.3), encoded by WP_051966699.1.
- ATP + GTP + H2O + Sulfate -> Adenosine 5'-phosphosulfate + GDP + Phosphate + Diphosphate in the cytosol. Sulfate adenyltransferase (EC 2.7.7.4), encoded by WP_035800820.1 or (WP_035804516.1 and WP_035804519.1).
- Adenosine 5'-phosphosulfate + ATP -> ADP + H+ + 3'-Phosphoadenylyl sulfate in the cytosol. Adenylyl-sulfate kinase (EC 2.7.1.25), encoded by WP_083975665.1 or (WP_035804516.1 and WP_035804519.1).
- 3'-Phosphoadenylyl sulfate + Reduced thioredoxin -> 2 H+ + Adenosine 3',5'-bisphosphate + Sulfite + Oxidized thioredoxin in the cytosol. Phosphoadenylyl-sulfate reductase (thioredoxin) (EC 1.8.4.8), encoded by WP_035799388.1 or WP_035805170.1 or WP_035805304.1.
- H2O + Adenosine 3',5'-bisphosphate -> AMP + Phosphate in the cytosol. 3',5'-bisphosphate nucleotidase (EC 3.1.3.7), no gene assigned.
- 5 H+ + 3 NADPH + Sulfite -> 3 H2O + Hydrogen sulfide + 3 NADP+ in the cytosol. Sulfite reductase  NADPH2 (EC 1.8.1.2), no gene assigned.
- O-Acetyl-L-serine + Hydrogen sulfide -> Acetate + L-Cysteine + H+ in the cytosol. Cysteine synthase (EC 2.5.1.65), encoded by WP_035793539.1 or WP_035796593.1 or WP_035796829.1 or WP_035799614.1 or WP_035800030.1 or WP_035800587.1 or WP_035800611.1 or WP_051965868.1.
- 2 Reduced glutathione + S-Sulfo-L-cysteine -> L-Cysteine + Oxidized glutathione + H+ + Sulfite in the cytosol. S-sulfo-L-cysteine sulfite lyase, no gene assigned.
- Acetyl-CoA + L-Serine <-> O-Acetyl-L-serine + CoA in the cytosol. Serine O-acetyltransferase (EC 2.3.1.30), encoded by WP_083974317.1.

Subsystem: Cysteine Metabolism